Organism: Citrus clementina
Source: MapMan bin assignment (PLAZA 5.0)

Genes assigned to this bin (2):
- LOC18051118 (stomatal closure-related actin-binding protein 1)
- LOC18038733 (stomatal closure-related actin-binding protein 3)

MapMan bin: Cytoskeleton organisation > microfilament network > actin organisation > regulator protein (SCAB)
Identifier: 20.2.3.1
Parent bin: Cytoskeleton organisation > microfilament network > actin organisation
